# OGLUM03G06750 targets (part 4 of 7)

Organism: Oryza glumaepatula
Source: PlantRegMap
Method: promoter scan with the factor's binding motif, no further support

Genes with the motif in their promoter, continued:
OGLUM04G18300, OGLUM04G18320, OGLUM04G18350, OGLUM04G18360, OGLUM04G18380, OGLUM04G18390, OGLUM04G18410, OGLUM04G18420, OGLUM04G18430, OGLUM04G18450, OGLUM04G18470, OGLUM04G18480, OGLUM04G18490, OGLUM04G18500, OGLUM04G18530, OGLUM04G18560, OGLUM04G18630, OGLUM04G18650, OGLUM04G18660, OGLUM04G18690, OGLUM04G18710, OGLUM04G18730, OGLUM04G18740, OGLUM04G18760, OGLUM04G18780,
OGLUM04G18820, OGLUM04G18860, OGLUM04G18870, OGLUM04G18880, OGLUM04G18890, OGLUM04G18990, OGLUM04G19040, OGLUM04G19070, OGLUM04G19080, OGLUM04G19090, OGLUM04G19110, OGLUM04G19160, OGLUM04G19210, OGLUM04G19270, OGLUM04G19300, OGLUM04G19310, OGLUM04G19320, OGLUM04G19330, OGLUM04G19340, OGLUM04G19380, OGLUM04G19390, OGLUM04G19400, OGLUM04G19450, OGLUM04G19470, OGLUM04G19490,
OGLUM04G19510, OGLUM04G19540, OGLUM04G19570, OGLUM04G19600, OGLUM04G19610, OGLUM04G19630, OGLUM04G19640, OGLUM04G19660, OGLUM04G19680, OGLUM04G19700, OGLUM04G19840, OGLUM04G19890, OGLUM04G19930, OGLUM04G19940, OGLUM04G20010, OGLUM04G20020, OGLUM04G20040, OGLUM04G20050, OGLUM04G20080, OGLUM04G20090, OGLUM04G20140, OGLUM04G20150, OGLUM04G20210, OGLUM04G20250, OGLUM04G20260,
OGLUM04G20300, OGLUM04G20340, OGLUM04G20360, OGLUM04G20420, OGLUM04G20430, OGLUM04G20480, OGLUM04G20490, OGLUM04G20500, OGLUM04G20520, OGLUM04G20550, OGLUM04G20590, OGLUM04G20600, OGLUM04G20620, OGLUM04G20660, OGLUM04G20710, OGLUM04G20720, OGLUM04G20730, OGLUM04G20750, OGLUM04G20780, OGLUM04G20790, OGLUM04G20810, OGLUM04G20870, OGLUM04G20890, OGLUM04G20900, OGLUM04G20930,
OGLUM04G20940, OGLUM04G20950, OGLUM04G20960, OGLUM04G20970, OGLUM04G21000, OGLUM04G21070, OGLUM04G21110, OGLUM04G21140, OGLUM04G21190, OGLUM04G21200, OGLUM04G21230, OGLUM04G21270, OGLUM04G21310, OGLUM04G21320, OGLUM04G21380, OGLUM04G21410, OGLUM04G21420, OGLUM04G21520, OGLUM04G21540, OGLUM04G21550, OGLUM04G21630, OGLUM04G21650, OGLUM04G21670, OGLUM04G21710, OGLUM04G21720,
OGLUM04G21730, OGLUM04G21740, OGLUM04G21770, OGLUM04G21780, OGLUM04G21810, OGLUM04G21880, OGLUM04G21900, OGLUM04G21910, OGLUM04G21950, OGLUM04G21980, OGLUM04G22000, OGLUM04G22010, OGLUM04G22020, OGLUM04G22070, OGLUM04G22080, OGLUM04G22120, OGLUM04G22250, OGLUM04G22260, OGLUM04G22290, OGLUM04G22350, OGLUM04G22360, OGLUM04G22420, OGLUM04G22430, OGLUM04G22450, OGLUM04G22490,
OGLUM04G22500, OGLUM04G22550, OGLUM04G22590, OGLUM04G22610, OGLUM04G22630, OGLUM04G22720, OGLUM04G22780, OGLUM04G22800, OGLUM04G22910, OGLUM04G22970, OGLUM04G22980, OGLUM04G23030, OGLUM04G23040, OGLUM04G23060, OGLUM04G23070, OGLUM04G23090, OGLUM04G23140, OGLUM04G23150, OGLUM04G23190, OGLUM04G23200, OGLUM04G23240, OGLUM04G23250, OGLUM04G23270, OGLUM04G23300, OGLUM04G23350,
OGLUM04G23380, OGLUM04G23410, OGLUM04G23430, OGLUM04G23460, OGLUM04G23500, OGLUM04G23520, OGLUM04G23610, OGLUM04G23630, OGLUM04G23650, OGLUM04G23680, OGLUM04G23700, OGLUM04G23720, OGLUM04G23740, OGLUM04G23750, OGLUM04G23830, OGLUM04G23890, OGLUM04G23970, OGLUM04G24000, OGLUM04G24020, OGLUM04G24100, OGLUM04G24140, OGLUM04G24150, OGLUM04G24160, OGLUM04G24260, OGLUM04G24270,
OGLUM04G24290, OGLUM04G24340, OGLUM04G24360, OGLUM04G24370, OGLUM04G24380, OGLUM04G24400, OGLUM04G24410, OGLUM04G24430, OGLUM04G24450, OGLUM04G24460, OGLUM04G24520, OGLUM04G24540, OGLUM04G24560, OGLUM04G24600, OGLUM04G24610, OGLUM04G24620, OGLUM04G24630, OGLUM04G24640, OGLUM04G24680, OGLUM04G24690, OGLUM04G24700, OGLUM04G24710, OGLUM04G24730, OGLUM04G24750, OGLUM04G24760,
OGLUM04G24840, OGLUM04G24910, OGLUM04G24920, OGLUM04G24950, OGLUM04G24960, OGLUM04G25000, OGLUM04G25080, OGLUM04G25110, OGLUM04G25170, OGLUM04G25180, OGLUM04G25200, OGLUM04G25220, OGLUM04G25250, OGLUM04G25310, OGLUM04G25330, OGLUM04G25360, OGLUM04G25380, OGLUM04G25410, OGLUM04G25420, OGLUM04G25440, OGLUM04G25450, OGLUM04G25470, OGLUM04G25510, OGLUM04G25640, OGLUM04G25670,
OGLUM04G25680, OGLUM04G25690, OGLUM04G25710, OGLUM04G25790, OGLUM04G25800, OGLUM04G25830, OGLUM04G25840, OGLUM04G25850, OGLUM04G25870, OGLUM04G25920, OGLUM04G25970, OGLUM04G25980, OGLUM04G26020, OGLUM04G26050, OGLUM04G26070, OGLUM04G26080, OGLUM04G26180, OGLUM04G26190, OGLUM04G26230, OGLUM04G26250, OGLUM04G26300, OGLUM04G26390, OGLUM04G26400, OGLUM04G26430, OGLUM04G26460,
OGLUM04G26500, OGLUM04G26510, OGLUM04G26520, OGLUM04G26570, OGLUM04G26580, OGLUM04G26610, OGLUM04G26650, OGLUM04G26700, OGLUM04G26740, OGLUM04G26810, OGLUM04G26830, OGLUM04G26840, OGLUM04G26880, OGLUM04G26890, OGLUM04G26920, OGLUM04G26960, OGLUM04G26990, OGLUM04G27000, OGLUM04G27040, OGLUM04G27050, OGLUM04G27060, OGLUM04G27120, OGLUM04G27130, OGLUM04G27160, OGLUM04G27170,
OGLUM04G27200, OGLUM04G27220, OGLUM04G27250, OGLUM04G27280, OGLUM04G27330, OGLUM04G27370, OGLUM04G27420, OGLUM04G27430, OGLUM04G27440, OGLUM04G27480, OGLUM04G27490, OGLUM04G27500, OGLUM04G27510, OGLUM04G27520, OGLUM04G27550, OGLUM04G27570, OGLUM04G27610, OGLUM04G27620, OGLUM04G27630, OGLUM04G27700, OGLUM04G27710, OGLUM04G27730, OGLUM04G27770, OGLUM04G27800, OGLUM04G27810,
OGLUM04G27840, OGLUM04G27910, OGLUM04G27930, OGLUM04G27950, OGLUM04G28000, OGLUM04G28010, OGLUM04G28020, OGLUM04G28060, OGLUM04G28080, OGLUM04G28140, OGLUM04G28150, OGLUM04G28160, OGLUM04G28230, OGLUM04G28240, OGLUM04G28250, OGLUM04G28260, OGLUM04G28280, OGLUM04G28290, OGLUM04G28300, OGLUM04G28310, OGLUM04G28340, OGLUM04G28380, OGLUM04G28410, OGLUM04G28450, OGLUM04G28460,
OGLUM04G28490, OGLUM04G28560, OGLUM04G28630, OGLUM04G28650, OGLUM04G28660, OGLUM04G28700, OGLUM04G28740, OGLUM04G28750, OGLUM04G28770, OGLUM04G28800, OGLUM04G28810, OGLUM04G28850, OGLUM04G28860, OGLUM04G28880, OGLUM04G28890, OGLUM04G28950, OGLUM04G28960, OGLUM04G28970, OGLUM04G29000, OGLUM04G29020, OGLUM04G29030, OGLUM04G29040, OGLUM04G29060, OGLUM04G29090, OGLUM04G29140,
OGLUM04G29160, OGLUM04G29180, OGLUM04G29220, OGLUM04G29230, OGLUM04G29240, OGLUM04G29250, OGLUM04G29260, OGLUM04G29270, OGLUM04G29290, OGLUM04G29300, OGLUM04G29330, OGLUM04G29350, OGLUM04G29390, OGLUM04G29400, OGLUM04G29440, OGLUM04G29460, OGLUM04G29480, OGLUM04G29510, OGLUM04G29560, OGLUM04G29570, OGLUM04G29590, OGLUM04G29610, OGLUM04G29620, OGLUM04G29660, OGLUM04G29730,
OGLUM04G29750, OGLUM04G29760, OGLUM04G29790, OGLUM04G29800, OGLUM04G29810, OGLUM04G29840, OGLUM04G29850, OGLUM04G29860, OGLUM04G29890, OGLUM04G29900, OGLUM04G29920, OGLUM04G29940, OGLUM04G29960, OGLUM04G29970, OGLUM04G29980, OGLUM04G30000, OGLUM04G30020, OGLUM04G30080, OGLUM04G30090, OGLUM04G30110, OGLUM04G30120, OGLUM04G30130, OGLUM04G30140, OGLUM04G30150, OGLUM04G30190,
OGLUM04G30200, OGLUM04G30220, OGLUM04G30230, OGLUM04G30250, OGLUM04G30270, OGLUM04G30280, OGLUM04G30290, OGLUM04G30300, OGLUM04G30350, OGLUM04G30420, OGLUM04G30470, OGLUM04G30510, OGLUM04G30530, OGLUM04G30550, OGLUM04G30570, OGLUM04G30600, OGLUM04G30610, OGLUM04G30620, OGLUM04G30660, OGLUM04G30690, OGLUM04G30720, OGLUM04G30730, OGLUM04G30740, OGLUM04G30770, OGLUM04G30840,
OGLUM04G30900, OGLUM04G30910, OGLUM04G30920, OGLUM05G00090, OGLUM05G00100, OGLUM05G00140, OGLUM05G00170, OGLUM05G00180, OGLUM05G00200, OGLUM05G00220, OGLUM05G00240, OGLUM05G00290, OGLUM05G00300, OGLUM05G00350, OGLUM05G00360, OGLUM05G00370, OGLUM05G00390, OGLUM05G00400, OGLUM05G00430, OGLUM05G00450, OGLUM05G00500, OGLUM05G00640, OGLUM05G00650, OGLUM05G00680, OGLUM05G00690,
OGLUM05G00700, OGLUM05G00720, OGLUM05G00730, OGLUM05G00740, OGLUM05G00750, OGLUM05G00760, OGLUM05G00770, OGLUM05G00820, OGLUM05G00830, OGLUM05G00860, OGLUM05G00880, OGLUM05G00910, OGLUM05G00940, OGLUM05G01000, OGLUM05G01020, OGLUM05G01030, OGLUM05G01070, OGLUM05G01080, OGLUM05G01110, OGLUM05G01120, OGLUM05G01140, OGLUM05G01160, OGLUM05G01170, OGLUM05G01200, OGLUM05G01220,
OGLUM05G01230, OGLUM05G01250, OGLUM05G01290, OGLUM05G01310, OGLUM05G01350, OGLUM05G01360, OGLUM05G01410, OGLUM05G01460, OGLUM05G01530, OGLUM05G01550, OGLUM05G01560, OGLUM05G01570, OGLUM05G01590, OGLUM05G01610, OGLUM05G01620, OGLUM05G01640, OGLUM05G01690, OGLUM05G01700, OGLUM05G01730, OGLUM05G01750, OGLUM05G01820, OGLUM05G01830, OGLUM05G01850, OGLUM05G01860, OGLUM05G01900,
OGLUM05G01910, OGLUM05G01950, OGLUM05G01980, OGLUM05G02000, OGLUM05G02020, OGLUM05G02040, OGLUM05G02050, OGLUM05G02060, OGLUM05G02100, OGLUM05G02120, OGLUM05G02130, OGLUM05G02160, OGLUM05G02220, OGLUM05G02240, OGLUM05G02250, OGLUM05G02270, OGLUM05G02310, OGLUM05G02320, OGLUM05G02350, OGLUM05G02360, OGLUM05G02370, OGLUM05G02380, OGLUM05G02390, OGLUM05G02540, OGLUM05G02600,
OGLUM05G02610, OGLUM05G02700, OGLUM05G02720, OGLUM05G02830, OGLUM05G02880, OGLUM05G02950, OGLUM05G02970, OGLUM05G02980, OGLUM05G02990, OGLUM05G03000, OGLUM05G03010, OGLUM05G03020, OGLUM05G03030, OGLUM05G03050, OGLUM05G03070, OGLUM05G03080, OGLUM05G03110, OGLUM05G03130, OGLUM05G03140, OGLUM05G03150, OGLUM05G03160, OGLUM05G03200, OGLUM05G03220, OGLUM05G03230, OGLUM05G03250,
OGLUM05G03260, OGLUM05G03270, OGLUM05G03280, OGLUM05G03290, OGLUM05G03300, OGLUM05G03320, OGLUM05G03330, OGLUM05G03380, OGLUM05G03410, OGLUM05G03440, OGLUM05G03480, OGLUM05G03490, OGLUM05G03500, OGLUM05G03520, OGLUM05G03550, OGLUM05G03570, OGLUM05G03580, OGLUM05G03590, OGLUM05G03600, OGLUM05G03610, OGLUM05G03630, OGLUM05G03650, OGLUM05G03670, OGLUM05G03680, OGLUM05G03690,
OGLUM05G03710, OGLUM05G03720, OGLUM05G03760, OGLUM05G03770, OGLUM05G03780, OGLUM05G03800, OGLUM05G03820, OGLUM05G03860, OGLUM05G03890, OGLUM05G03900, OGLUM05G03920, OGLUM05G03930, OGLUM05G03970, OGLUM05G03980, OGLUM05G03990, OGLUM05G04010, OGLUM05G04020, OGLUM05G04040, OGLUM05G04070, OGLUM05G04090, OGLUM05G04130, OGLUM05G04140, OGLUM05G04170, OGLUM05G04190, OGLUM05G04270,
OGLUM05G04280, OGLUM05G04300, OGLUM05G04310, OGLUM05G04320, OGLUM05G04330, OGLUM05G04360, OGLUM05G04400, OGLUM05G04410, OGLUM05G04440, OGLUM05G04450, OGLUM05G04460, OGLUM05G04490, OGLUM05G04510, OGLUM05G04580, OGLUM05G04590, OGLUM05G04600, OGLUM05G04640, OGLUM05G04680, OGLUM05G04690, OGLUM05G04700, OGLUM05G04730, OGLUM05G04770, OGLUM05G04830, OGLUM05G04840, OGLUM05G04850,
OGLUM05G04890, OGLUM05G04900, OGLUM05G04910, OGLUM05G04920, OGLUM05G04950, OGLUM05G05010, OGLUM05G05020, OGLUM05G05040, OGLUM05G05050, OGLUM05G05060, OGLUM05G05110, OGLUM05G05150, OGLUM05G05190, OGLUM05G05200, OGLUM05G05210, OGLUM05G05220, OGLUM05G05240, OGLUM05G05250, OGLUM05G05300, OGLUM05G05310, OGLUM05G05330, OGLUM05G05350, OGLUM05G05360, OGLUM05G05370, OGLUM05G05380,
OGLUM05G05420, OGLUM05G05430, OGLUM05G05450, OGLUM05G05470, OGLUM05G05480, OGLUM05G05510, OGLUM05G05600, OGLUM05G05650, OGLUM05G05690, OGLUM05G05700, OGLUM05G05710, OGLUM05G05790, OGLUM05G05800, OGLUM05G05830, OGLUM05G05850, OGLUM05G05860, OGLUM05G05890, OGLUM05G05920, OGLUM05G05930, OGLUM05G05960, OGLUM05G05970, OGLUM05G05980, OGLUM05G06000, OGLUM05G06020, OGLUM05G06030,
OGLUM05G06040, OGLUM05G06050, OGLUM05G06070, OGLUM05G06090, OGLUM05G06130, OGLUM05G06140, OGLUM05G06160, OGLUM05G06230, OGLUM05G06240, OGLUM05G06250, OGLUM05G06270, OGLUM05G06290, OGLUM05G06320, OGLUM05G06360, OGLUM05G06380, OGLUM05G06530, OGLUM05G06550, OGLUM05G06560, OGLUM05G06610, OGLUM05G06640, OGLUM05G06670, OGLUM05G06680, OGLUM05G06690, OGLUM05G06700, OGLUM05G06710,
OGLUM05G06720, OGLUM05G06740, OGLUM05G06760, OGLUM05G06770, OGLUM05G06780, OGLUM05G06790, OGLUM05G06820, OGLUM05G06850, OGLUM05G06860, OGLUM05G06870, OGLUM05G06890, OGLUM05G06920, OGLUM05G06930, OGLUM05G06940, OGLUM05G06950, OGLUM05G06970, OGLUM05G06990, OGLUM05G07110, OGLUM05G07120, OGLUM05G07130, OGLUM05G07140, OGLUM05G07150, OGLUM05G07170, OGLUM05G07190, OGLUM05G07200,
OGLUM05G07220, OGLUM05G07240, OGLUM05G07250, OGLUM05G07270, OGLUM05G07280, OGLUM05G07320, OGLUM05G07360, OGLUM05G07370, OGLUM05G07390, OGLUM05G07400, OGLUM05G07450, OGLUM05G07550, OGLUM05G07570, OGLUM05G07630, OGLUM05G07640, OGLUM05G07680, OGLUM05G07710, OGLUM05G07720, OGLUM05G07870, OGLUM05G07880, OGLUM05G07890, OGLUM05G07920, OGLUM05G07940, OGLUM05G07970, OGLUM05G08000,
OGLUM05G08030, OGLUM05G08050, OGLUM05G08080, OGLUM05G08120, OGLUM05G08130, OGLUM05G08150, OGLUM05G08160, OGLUM05G08170, OGLUM05G08190, OGLUM05G08210, OGLUM05G08230, OGLUM05G08240, OGLUM05G08260, OGLUM05G08270, OGLUM05G08280, OGLUM05G08320, OGLUM05G08390, OGLUM05G08420, OGLUM05G08470, OGLUM05G08480, OGLUM05G08490, OGLUM05G08500, OGLUM05G08510, OGLUM05G08520, OGLUM05G08530,
OGLUM05G08640, OGLUM05G08650, OGLUM05G08710, OGLUM05G08740, OGLUM05G08750, OGLUM05G08810, OGLUM05G08830, OGLUM05G08870, OGLUM05G08880, OGLUM05G08900, OGLUM05G08950, OGLUM05G08960, OGLUM05G09060, OGLUM05G09110, OGLUM05G09130, OGLUM05G09200, OGLUM05G09210, OGLUM05G09260, OGLUM05G09270, OGLUM05G09290, OGLUM05G09330, OGLUM05G09350, OGLUM05G09360, OGLUM05G09390, OGLUM05G09410,
OGLUM05G09430, OGLUM05G09500, OGLUM05G09520, OGLUM05G09610, OGLUM05G09620, OGLUM05G09650, OGLUM05G09660, OGLUM05G09740, OGLUM05G09780, OGLUM05G09820, OGLUM05G09830, OGLUM05G09860, OGLUM05G09870, OGLUM05G09880, OGLUM05G09910, OGLUM05G09920, OGLUM05G09970, OGLUM05G10000, OGLUM05G10020, OGLUM05G10050, OGLUM05G10060, OGLUM05G10070, OGLUM05G10100, OGLUM05G10190, OGLUM05G10210,
OGLUM05G10250, OGLUM05G10290, OGLUM05G10320, OGLUM05G10350, OGLUM05G10380, OGLUM05G10430, OGLUM05G10440, OGLUM05G10500, OGLUM05G10550, OGLUM05G10560, OGLUM05G10600, OGLUM05G10610, OGLUM05G10630, OGLUM05G10640, OGLUM05G10660, OGLUM05G10670, OGLUM05G10730, OGLUM05G10740, OGLUM05G10770, OGLUM05G10780, OGLUM05G10800, OGLUM05G10850, OGLUM05G10920, OGLUM05G10930, OGLUM05G10950,
OGLUM05G10970, OGLUM05G11000, OGLUM05G11050, OGLUM05G11080, OGLUM05G11090, OGLUM05G11110, OGLUM05G11120, OGLUM05G11130, OGLUM05G11240, OGLUM05G11270, OGLUM05G11300, OGLUM05G11320, OGLUM05G11410, OGLUM05G11430, OGLUM05G11460, OGLUM05G11480, OGLUM05G11560, OGLUM05G11590, OGLUM05G11650, OGLUM05G11660, OGLUM05G11670, OGLUM05G11680, OGLUM05G11710, OGLUM05G11770, OGLUM05G11790,
OGLUM05G11800, OGLUM05G11810, OGLUM05G11830, OGLUM05G11860, OGLUM05G11880, OGLUM05G11890, OGLUM05G12000, OGLUM05G12060, OGLUM05G12090, OGLUM05G12100, OGLUM05G12200, OGLUM05G12210, OGLUM05G12250, OGLUM05G12260, OGLUM05G12290, OGLUM05G12300, OGLUM05G12350, OGLUM05G12380, OGLUM05G12410, OGLUM05G12420, OGLUM05G12440, OGLUM05G12510, OGLUM05G12540, OGLUM05G12570, OGLUM05G12590,
OGLUM05G12610, OGLUM05G12640, OGLUM05G12650, OGLUM05G12680, OGLUM05G12700, OGLUM05G12750, OGLUM05G12760, OGLUM05G12780, OGLUM05G12920, OGLUM05G12930, OGLUM05G12940, OGLUM05G12990, OGLUM05G13040, OGLUM05G13110, OGLUM05G13120, OGLUM05G13150, OGLUM05G13170, OGLUM05G13200, OGLUM05G13250, OGLUM05G13280, OGLUM05G13330, OGLUM05G13370, OGLUM05G13390, OGLUM05G13400, OGLUM05G13410,
OGLUM05G13470, OGLUM05G13480, OGLUM05G13500, OGLUM05G13550, OGLUM05G13590, OGLUM05G13600, OGLUM05G13620, OGLUM05G13660, OGLUM05G13670, OGLUM05G13680, OGLUM05G13700, OGLUM05G13710, OGLUM05G13760, OGLUM05G13780, OGLUM05G13800, OGLUM05G13810, OGLUM05G13850, OGLUM05G13860, OGLUM05G13870, OGLUM05G13880, OGLUM05G13890, OGLUM05G13900, OGLUM05G13910, OGLUM05G13930, OGLUM05G13970,
OGLUM05G13980, OGLUM05G13990, OGLUM05G14000, OGLUM05G14010, OGLUM05G14080, OGLUM05G14100, OGLUM05G14120, OGLUM05G14130, OGLUM05G14140, OGLUM05G14150, OGLUM05G14160, OGLUM05G14170, OGLUM05G14180, OGLUM05G14240, OGLUM05G14250, OGLUM05G14260, OGLUM05G14280, OGLUM05G14290, OGLUM05G14320, OGLUM05G14330, OGLUM05G14340, OGLUM05G14350, OGLUM05G14360, OGLUM05G14380, OGLUM05G14410,
OGLUM05G14440, OGLUM05G14460, OGLUM05G14470, OGLUM05G14490, OGLUM05G14510, OGLUM05G14570, OGLUM05G14580, OGLUM05G14610, OGLUM05G14620, OGLUM05G14630, OGLUM05G14640, OGLUM05G14670, OGLUM05G14680, OGLUM05G14690, OGLUM05G14710, OGLUM05G14730, OGLUM05G14760, OGLUM05G14860, OGLUM05G14870, OGLUM05G14900, OGLUM05G14930, OGLUM05G14940, OGLUM05G14960, OGLUM05G14980, OGLUM05G15000,
OGLUM05G15040, OGLUM05G15050, OGLUM05G15100, OGLUM05G15120, OGLUM05G15140, OGLUM05G15210, OGLUM05G15230, OGLUM05G15310, OGLUM05G15320, OGLUM05G15350, OGLUM05G15420, OGLUM05G15430, OGLUM05G15440, OGLUM05G15480, OGLUM05G15500, OGLUM05G15550, OGLUM05G15580, OGLUM05G15590, OGLUM05G15600, OGLUM05G15610, OGLUM05G15630, OGLUM05G15670, OGLUM05G15690, OGLUM05G15700, OGLUM05G15720,
OGLUM05G15730, OGLUM05G15750, OGLUM05G15810, OGLUM05G15830, OGLUM05G15840, OGLUM05G15900, OGLUM05G15930, OGLUM05G15940, OGLUM05G15960, OGLUM05G15990, OGLUM05G16000, OGLUM05G16050, OGLUM05G16130, OGLUM05G16140, OGLUM05G16180, OGLUM05G16230, OGLUM05G16260, OGLUM05G16330, OGLUM05G16340, OGLUM05G16350, OGLUM05G16360, OGLUM05G16400, OGLUM05G16440, OGLUM05G16450, OGLUM05G16560,
OGLUM05G16570, OGLUM05G16590, OGLUM05G16620, OGLUM05G16630, OGLUM05G16640, OGLUM05G16680, OGLUM05G16690, OGLUM05G16710, OGLUM05G16720, OGLUM05G16730, OGLUM05G16770, OGLUM05G16780, OGLUM05G16790, OGLUM05G16800, OGLUM05G16820, OGLUM05G16860, OGLUM05G16900, OGLUM05G16920, OGLUM05G16930, OGLUM05G16960, OGLUM05G16970, OGLUM05G16980, OGLUM05G16990, OGLUM05G17000, OGLUM05G17010,
OGLUM05G17020, OGLUM05G17060, OGLUM05G17070, OGLUM05G17080, OGLUM05G17100, OGLUM05G17130, OGLUM05G17150, OGLUM05G17190, OGLUM05G17220, OGLUM05G17230, OGLUM05G17240, OGLUM05G17280, OGLUM05G17310, OGLUM05G17320, OGLUM05G17370, OGLUM05G17380, OGLUM05G17390, OGLUM05G17430, OGLUM05G17440, OGLUM05G17460, OGLUM05G17470, OGLUM05G17480, OGLUM05G17490, OGLUM05G17580, OGLUM05G17610,
OGLUM05G17690, OGLUM05G17710, OGLUM05G17720, OGLUM05G17730, OGLUM05G17750, OGLUM05G17770, OGLUM05G17800, OGLUM05G17810, OGLUM05G17830, OGLUM05G17890, OGLUM05G17930, OGLUM05G17940, OGLUM05G17950, OGLUM05G17960, OGLUM05G17990, OGLUM05G18010, OGLUM05G18030, OGLUM05G18100, OGLUM05G18130, OGLUM05G18140, OGLUM05G18170, OGLUM05G18280, OGLUM05G18320, OGLUM05G18350, OGLUM05G18380,
OGLUM05G18390, OGLUM05G18410, OGLUM05G18430, OGLUM05G18450, OGLUM05G18460, OGLUM05G18470, OGLUM05G18490, OGLUM05G18500, OGLUM05G18520, OGLUM05G18560, OGLUM05G18580, OGLUM05G18600, OGLUM05G18610, OGLUM05G18620, OGLUM05G18630, OGLUM05G18640, OGLUM05G18650, OGLUM05G18710, OGLUM05G18720, OGLUM05G18740, OGLUM05G18760, OGLUM05G18800, OGLUM05G18830, OGLUM05G18860, OGLUM05G18880,
OGLUM05G18900, OGLUM05G18910, OGLUM05G18940, OGLUM05G19010, OGLUM05G19020, OGLUM05G19040, OGLUM05G19060, OGLUM05G19110, OGLUM05G19130, OGLUM05G19140, OGLUM05G19170, OGLUM05G19180, OGLUM05G19190, OGLUM05G19200, OGLUM05G19210, OGLUM05G19230, OGLUM05G19240, OGLUM05G19270, OGLUM05G19280, OGLUM05G19320, OGLUM05G19330, OGLUM05G19340, OGLUM05G19350, OGLUM05G19450, OGLUM05G19480,
OGLUM05G19500, OGLUM05G19520, OGLUM05G19540, OGLUM05G19550, OGLUM05G19590, OGLUM05G19600, OGLUM05G19640, OGLUM05G19660, OGLUM05G19670, OGLUM05G19750, OGLUM05G19760, OGLUM05G19820, OGLUM05G19850, OGLUM05G19860, OGLUM05G19870, OGLUM05G19880, OGLUM05G19890, OGLUM05G19920, OGLUM05G19930, OGLUM05G19940, OGLUM05G19980, OGLUM05G20040, OGLUM05G20050, OGLUM05G20060, OGLUM05G20120,
OGLUM05G20130, OGLUM05G20140, OGLUM05G20160, OGLUM05G20170, OGLUM05G20180, OGLUM05G20190, OGLUM05G20230, OGLUM05G20280, OGLUM05G20300, OGLUM05G20310, OGLUM05G20340, OGLUM05G20380, OGLUM05G20400, OGLUM05G20420, OGLUM05G20440, OGLUM05G20470, OGLUM05G20490, OGLUM05G20510, OGLUM05G20520, OGLUM05G20540, OGLUM05G20580, OGLUM05G20590, OGLUM05G20600, OGLUM05G20610, OGLUM05G20640,
OGLUM05G20680, OGLUM05G20710, OGLUM05G20770, OGLUM05G20790, OGLUM05G20820, OGLUM05G20850, OGLUM05G20890, OGLUM05G20910, OGLUM05G20930, OGLUM05G20940, OGLUM05G20950, OGLUM05G20970, OGLUM05G20980, OGLUM05G20990, OGLUM05G21000, OGLUM05G21020, OGLUM05G21040, OGLUM05G21050, OGLUM05G21090, OGLUM05G21170, OGLUM05G21220, OGLUM05G21280, OGLUM05G21300, OGLUM05G21310, OGLUM05G21340,
OGLUM05G21360, OGLUM05G21370, OGLUM05G21380, OGLUM05G21390, OGLUM05G21430, OGLUM05G21450, OGLUM05G21480, OGLUM05G21490, OGLUM05G21500, OGLUM05G21570, OGLUM05G21590, OGLUM05G21650, OGLUM05G21660, OGLUM05G21700, OGLUM05G21760, OGLUM05G21770, OGLUM05G21790, OGLUM05G21820, OGLUM05G21830, OGLUM05G21880, OGLUM05G21900, OGLUM05G21930, OGLUM05G21940, OGLUM05G21960, OGLUM05G21970,
OGLUM05G21980, OGLUM05G22010, OGLUM05G22020, OGLUM05G22030, OGLUM05G22040, OGLUM05G22100, OGLUM05G22130, OGLUM05G22190, OGLUM05G22210, OGLUM05G22220, OGLUM05G22250, OGLUM05G22260, OGLUM05G22290, OGLUM05G22320, OGLUM05G22360, OGLUM05G22380, OGLUM05G22390, OGLUM05G22400, OGLUM05G22420, OGLUM05G22450, OGLUM05G22520, OGLUM05G22560, OGLUM05G22600, OGLUM05G22610, OGLUM05G22620,
OGLUM05G22680, OGLUM05G22700, OGLUM05G22730, OGLUM05G22750, OGLUM05G22760, OGLUM05G22770, OGLUM05G22790, OGLUM05G22800, OGLUM05G22810, OGLUM05G22820, OGLUM05G22830, OGLUM05G22840, OGLUM05G22870, OGLUM05G22960, OGLUM05G22980, OGLUM05G23000, OGLUM05G23010, OGLUM05G23020, OGLUM05G23040, OGLUM05G23070, OGLUM05G23080, OGLUM05G23110, OGLUM05G23130, OGLUM05G23160, OGLUM05G23170,
OGLUM05G23180, OGLUM05G23190, OGLUM05G23200, OGLUM05G23270, OGLUM05G23350, OGLUM05G23370, OGLUM05G23380, OGLUM05G23410, OGLUM05G23420, OGLUM05G23510, OGLUM05G23530, OGLUM05G23560, OGLUM05G23570, OGLUM05G23590, OGLUM05G23600, OGLUM05G23660, OGLUM05G23670, OGLUM05G23680, OGLUM05G23700, OGLUM05G23740, OGLUM05G23750, OGLUM05G23760, OGLUM05G23830, OGLUM05G23840, OGLUM05G23870,
OGLUM05G23970, OGLUM05G24010, OGLUM05G24020, OGLUM05G24030, OGLUM05G24100, OGLUM05G24110, OGLUM05G24140, OGLUM05G24150, OGLUM05G24160, OGLUM05G24230, OGLUM05G24260, OGLUM05G24270, OGLUM05G24280, OGLUM05G24300, OGLUM05G24310, OGLUM05G24330, OGLUM05G24380, OGLUM05G24430, OGLUM05G24450, OGLUM05G24470, OGLUM05G24530, OGLUM05G24540, OGLUM05G24600, OGLUM05G24620, OGLUM05G24650,
OGLUM05G24670, OGLUM05G24760, OGLUM05G24770, OGLUM05G24790, OGLUM05G24810, OGLUM05G24820, OGLUM05G24830, OGLUM05G24860, OGLUM05G24880, OGLUM05G24900, OGLUM05G24910, OGLUM05G24920, OGLUM05G24930, OGLUM05G24940, OGLUM05G24950, OGLUM05G24970, OGLUM05G24980, OGLUM05G25010, OGLUM05G25030, OGLUM05G25040, OGLUM05G25090, OGLUM05G25100, OGLUM05G25110, OGLUM05G25120, OGLUM05G25170,
OGLUM05G25210, OGLUM05G25270, OGLUM05G25280, OGLUM05G25290, OGLUM05G25360, OGLUM05G25490, OGLUM05G25530, OGLUM05G25540, OGLUM05G25550, OGLUM05G25560, OGLUM05G25570, OGLUM05G25600, OGLUM05G25630, OGLUM05G25650, OGLUM05G25660, OGLUM05G25670, OGLUM05G25730, OGLUM05G25760, OGLUM05G25800, OGLUM05G25830, OGLUM05G25840, OGLUM05G25850, OGLUM05G25920, OGLUM05G25950, OGLUM05G25970,
OGLUM05G26040, OGLUM05G26080, OGLUM05G26090, OGLUM05G26190, OGLUM05G26220, OGLUM05G26230, OGLUM05G26240, OGLUM05G26260, OGLUM05G26280, OGLUM05G26300, OGLUM05G26310, OGLUM05G26320, OGLUM05G26330, OGLUM05G26340, OGLUM05G26350, OGLUM05G26370, OGLUM05G26380, OGLUM05G26390, OGLUM05G26400, OGLUM05G26420, OGLUM05G26450, OGLUM05G26460, OGLUM05G26500, OGLUM05G26510, OGLUM05G26520,
OGLUM05G26530, OGLUM05G26560, OGLUM05G26570, OGLUM05G26610, OGLUM05G26630, OGLUM05G26640, OGLUM05G26650, OGLUM05G26660, OGLUM05G26700, OGLUM05G26720, OGLUM05G26760, OGLUM05G26770, OGLUM05G26840, OGLUM05G26850, OGLUM05G26910, OGLUM05G26920, OGLUM05G26940, OGLUM05G26960, OGLUM05G26970, OGLUM05G26980, OGLUM05G27010, OGLUM05G27030, OGLUM05G27050, OGLUM05G27060, OGLUM05G27070,
OGLUM05G27080, OGLUM05G27110, OGLUM05G27120, OGLUM05G27140, OGLUM05G27150, OGLUM05G27160, OGLUM05G27170, OGLUM05G27210, OGLUM05G27220, OGLUM05G27260, OGLUM05G27330, OGLUM05G27380, OGLUM05G27410, OGLUM05G27440, OGLUM05G27450, OGLUM05G27460, OGLUM05G27470, OGLUM05G27480, OGLUM05G27490, OGLUM05G27540, OGLUM05G27550, OGLUM05G27560, OGLUM05G27570, OGLUM05G27600, OGLUM05G27620,
OGLUM05G27640, OGLUM05G27670, OGLUM05G27680, OGLUM05G27720, OGLUM05G27740, OGLUM05G27770, OGLUM05G27780, OGLUM05G27810, OGLUM05G27820, OGLUM05G27830, OGLUM05G27840, OGLUM05G27870, OGLUM05G27880, OGLUM05G27940, OGLUM05G27990, OGLUM05G28040, OGLUM05G28070, OGLUM05G28080, OGLUM05G28090, OGLUM05G28100, OGLUM05G28150, OGLUM05G28180, OGLUM05G28200, OGLUM05G28210, OGLUM05G28230,
OGLUM05G28240, OGLUM05G28270, OGLUM05G28290, OGLUM05G28300, OGLUM05G28310, OGLUM05G28350, OGLUM05G28370, OGLUM05G28380, OGLUM05G28390, OGLUM05G28410, OGLUM05G28450, OGLUM05G28460, OGLUM05G28470, OGLUM05G28500, OGLUM05G28510, OGLUM05G28530, OGLUM05G28570, OGLUM05G28580, OGLUM05G28610, OGLUM05G28620, OGLUM05G28650, OGLUM05G28680, OGLUM05G28710, OGLUM05G28720, OGLUM05G28760,
OGLUM05G28770, OGLUM05G28790, OGLUM05G28800, OGLUM05G28840, OGLUM05G28850, OGLUM05G28900, OGLUM05G28940, OGLUM05G28960, OGLUM05G28980, OGLUM05G29050, OGLUM05G29060, OGLUM05G29070, OGLUM05G29090, OGLUM05G29100, OGLUM05G29130, OGLUM05G29150, OGLUM05G29180, OGLUM05G29190, OGLUM05G29200, OGLUM05G29240, OGLUM05G29260, OGLUM05G29270, OGLUM05G29290, OGLUM05G29310, OGLUM05G29330,
OGLUM05G29370, OGLUM05G29380, OGLUM05G29390, OGLUM05G29400, OGLUM05G29410, OGLUM05G29420, OGLUM05G29430, OGLUM05G29440, OGLUM05G29450, OGLUM05G29500, OGLUM05G29510, OGLUM05G29520, OGLUM05G29550, OGLUM05G29570, OGLUM05G29580, OGLUM05G29600, OGLUM05G29620, OGLUM05G29640, OGLUM05G29670, OGLUM05G29680, OGLUM05G29690, OGLUM05G29700, OGLUM05G29710, OGLUM06G00030, OGLUM06G00040,
OGLUM06G00120, OGLUM06G00150, OGLUM06G00160, OGLUM06G00190, OGLUM06G00200, OGLUM06G00290, OGLUM06G00320, OGLUM06G00370, OGLUM06G00400, OGLUM06G00430, OGLUM06G00440, OGLUM06G00460, OGLUM06G00490, OGLUM06G00510, OGLUM06G00550, OGLUM06G00560, OGLUM06G00570, OGLUM06G00600, OGLUM06G00610, OGLUM06G00640, OGLUM06G00670, OGLUM06G00730, OGLUM06G00760, OGLUM06G00850, OGLUM06G00860,
OGLUM06G00870, OGLUM06G00910, OGLUM06G00940, OGLUM06G00950, OGLUM06G00960, OGLUM06G00970, OGLUM06G00990, OGLUM06G01000, OGLUM06G01010, OGLUM06G01060, OGLUM06G01120, OGLUM06G01130, OGLUM06G01150, OGLUM06G01170, OGLUM06G01200, OGLUM06G01230, OGLUM06G01240, OGLUM06G01250, OGLUM06G01270, OGLUM06G01340, OGLUM06G01360, OGLUM06G01370, OGLUM06G01380, OGLUM06G01410, OGLUM06G01420,
OGLUM06G01440, OGLUM06G01560, OGLUM06G01590, OGLUM06G01610, OGLUM06G01620, OGLUM06G01640, OGLUM06G01670, OGLUM06G01680, OGLUM06G01700, OGLUM06G01720, OGLUM06G01730, OGLUM06G01770, OGLUM06G01790, OGLUM06G01800, OGLUM06G01810, OGLUM06G01830, OGLUM06G01870, OGLUM06G01900, OGLUM06G01910, OGLUM06G01970, OGLUM06G01980, OGLUM06G02000, OGLUM06G02010, OGLUM06G02060, OGLUM06G02080,
OGLUM06G02100, OGLUM06G02110, OGLUM06G02140, OGLUM06G02190, OGLUM06G02210, OGLUM06G02230, OGLUM06G02240, OGLUM06G02250, OGLUM06G02270, OGLUM06G02330, OGLUM06G02360, OGLUM06G02390, OGLUM06G02400, OGLUM06G02410, OGLUM06G02420, OGLUM06G02430, OGLUM06G02440, OGLUM06G02480, OGLUM06G02490, OGLUM06G02500, OGLUM06G02580, OGLUM06G02630, OGLUM06G02640, OGLUM06G02650, OGLUM06G02670,
OGLUM06G02750, OGLUM06G02760, OGLUM06G02770, OGLUM06G02780, OGLUM06G02800, OGLUM06G02830, OGLUM06G02890, OGLUM06G02910, OGLUM06G02920, OGLUM06G02930, OGLUM06G03020, OGLUM06G03080, OGLUM06G03140, OGLUM06G03200, OGLUM06G03210, OGLUM06G03220, OGLUM06G03230, OGLUM06G03310, OGLUM06G03320, OGLUM06G03370, OGLUM06G03380, OGLUM06G03390, OGLUM06G03400, OGLUM06G03410, OGLUM06G03450,
OGLUM06G03460, OGLUM06G03490, OGLUM06G03510, OGLUM06G03560, OGLUM06G03570, OGLUM06G03590, OGLUM06G03650, OGLUM06G03660, OGLUM06G03670, OGLUM06G03690, OGLUM06G03730, OGLUM06G03740, OGLUM06G03750, OGLUM06G03770, OGLUM06G03790, OGLUM06G03800, OGLUM06G03870, OGLUM06G03880, OGLUM06G03900, OGLUM06G03920, OGLUM06G03970, OGLUM06G03990, OGLUM06G04000, OGLUM06G04040, OGLUM06G04070,
OGLUM06G04080, OGLUM06G04110, OGLUM06G04120, OGLUM06G04130, OGLUM06G04160, OGLUM06G04170, OGLUM06G04180, OGLUM06G04220, OGLUM06G04230, OGLUM06G04250, OGLUM06G04260, OGLUM06G04270, OGLUM06G04280, OGLUM06G04310, OGLUM06G04340, OGLUM06G04360, OGLUM06G04390, OGLUM06G04440, OGLUM06G04560, OGLUM06G04570, OGLUM06G04590, OGLUM06G04610, OGLUM06G04640, OGLUM06G04650, OGLUM06G04710,
OGLUM06G04730, OGLUM06G04740, OGLUM06G04750, OGLUM06G04770, OGLUM06G04780, OGLUM06G04800, OGLUM06G04820, OGLUM06G04830, OGLUM06G04840, OGLUM06G04850, OGLUM06G04860, OGLUM06G04880, OGLUM06G04890, OGLUM06G04910, OGLUM06G04920, OGLUM06G04980, OGLUM06G05000, OGLUM06G05010, OGLUM06G05020, OGLUM06G05030, OGLUM06G05040, OGLUM06G05060, OGLUM06G05080, OGLUM06G05090, OGLUM06G05120,
OGLUM06G05150, OGLUM06G05170, OGLUM06G05200, OGLUM06G05230, OGLUM06G05250, OGLUM06G05280, OGLUM06G05320, OGLUM06G05330, OGLUM06G05370, OGLUM06G05430, OGLUM06G05440, OGLUM06G05470, OGLUM06G05480, OGLUM06G05530, OGLUM06G05570, OGLUM06G05590, OGLUM06G05610, OGLUM06G05630, OGLUM06G05640, OGLUM06G05660, OGLUM06G05680, OGLUM06G05690, OGLUM06G05720, OGLUM06G05740, OGLUM06G05750,
OGLUM06G05790, OGLUM06G05810, OGLUM06G05820, OGLUM06G05830, OGLUM06G05840, OGLUM06G05870, OGLUM06G05880, OGLUM06G05900, OGLUM06G05910, OGLUM06G05950, OGLUM06G05980, OGLUM06G06020, OGLUM06G06060, OGLUM06G06070, OGLUM06G06100, OGLUM06G06130, OGLUM06G06150, OGLUM06G06170, OGLUM06G06190, OGLUM06G06230, OGLUM06G06250, OGLUM06G06290, OGLUM06G06320, OGLUM06G06380, OGLUM06G06390,
OGLUM06G06420, OGLUM06G06430, OGLUM06G06450, OGLUM06G06460, OGLUM06G06470, OGLUM06G06480, OGLUM06G06530, OGLUM06G06560, OGLUM06G06570, OGLUM06G06580, OGLUM06G06620, OGLUM06G06640, OGLUM06G06650, OGLUM06G06660, OGLUM06G06680, OGLUM06G06700, OGLUM06G06710, OGLUM06G06730, OGLUM06G06750, OGLUM06G06830, OGLUM06G06850, OGLUM06G06890, OGLUM06G06920, OGLUM06G06950, OGLUM06G06970,
OGLUM06G07020, OGLUM06G07080, OGLUM06G07100, OGLUM06G07130, OGLUM06G07150, OGLUM06G07160, OGLUM06G07170, OGLUM06G07180, OGLUM06G07190, OGLUM06G07200, OGLUM06G07310, OGLUM06G07320, OGLUM06G07390, OGLUM06G07410, OGLUM06G07430, OGLUM06G07440, OGLUM06G07450, OGLUM06G07530, OGLUM06G07540, OGLUM06G07550, OGLUM06G07600, OGLUM06G07610, OGLUM06G07650, OGLUM06G07670, OGLUM06G07690,
OGLUM06G07710, OGLUM06G07730, OGLUM06G07750, OGLUM06G07760, OGLUM06G07800, OGLUM06G07810, OGLUM06G07820, OGLUM06G07850, OGLUM06G07860, OGLUM06G07880, OGLUM06G07890, OGLUM06G07900, OGLUM06G07910, OGLUM06G07920, OGLUM06G07940, OGLUM06G07950, OGLUM06G07960, OGLUM06G08030, OGLUM06G08050, OGLUM06G08080, OGLUM06G08090, OGLUM06G08110, OGLUM06G08130, OGLUM06G08160, OGLUM06G08180,
OGLUM06G08210, OGLUM06G08220, OGLUM06G08230, OGLUM06G08240, OGLUM06G08250, OGLUM06G08260, OGLUM06G08270, OGLUM06G08280, OGLUM06G08290, OGLUM06G08300, OGLUM06G08310, OGLUM06G08320, OGLUM06G08330, OGLUM06G08360, OGLUM06G08370, OGLUM06G08380, OGLUM06G08410, OGLUM06G08430, OGLUM06G08440, OGLUM06G08460, OGLUM06G08470, OGLUM06G08480, OGLUM06G08490, OGLUM06G08520, OGLUM06G08540,
OGLUM06G08560, OGLUM06G08580, OGLUM06G08590, OGLUM06G08610, OGLUM06G08660, OGLUM06G08680, OGLUM06G08700, OGLUM06G08720, OGLUM06G08730, OGLUM06G08750, OGLUM06G08770, OGLUM06G08790, OGLUM06G08850, OGLUM06G08880, OGLUM06G08900, OGLUM06G08920, OGLUM06G08970, OGLUM06G09000, OGLUM06G09010, OGLUM06G09060, OGLUM06G09080, OGLUM06G09110, OGLUM06G09120, OGLUM06G09140, OGLUM06G09170,
OGLUM06G09180, OGLUM06G09200, OGLUM06G09210, OGLUM06G09260, OGLUM06G09270, OGLUM06G09280, OGLUM06G09300, OGLUM06G09320, OGLUM06G09340, OGLUM06G09360, OGLUM06G09410, OGLUM06G09420, OGLUM06G09430, OGLUM06G09450, OGLUM06G09480, OGLUM06G09500, OGLUM06G09510, OGLUM06G09600, OGLUM06G09640, OGLUM06G09760, OGLUM06G09780, OGLUM06G09810, OGLUM06G09820, OGLUM06G09840, OGLUM06G09850,
OGLUM06G09860, OGLUM06G09890, OGLUM06G09910, OGLUM06G09920, OGLUM06G09950, OGLUM06G09960, OGLUM06G09970, OGLUM06G10010, OGLUM06G10020, OGLUM06G10050, OGLUM06G10060, OGLUM06G10070, OGLUM06G10080, OGLUM06G10100, OGLUM06G10120, OGLUM06G10130, OGLUM06G10140, OGLUM06G10170, OGLUM06G10200, OGLUM06G10250, OGLUM06G10260, OGLUM06G10280, OGLUM06G10290, OGLUM06G10300, OGLUM06G10350
